Type II secretion/Type IV pili in Curtobacterium flaccumfaciens pv. flaccumfaciens BRIP 70614

Genome GCF_017909455.1 (Actinomycetota); 9 of 27 orthologous groups present.

- GspE, Type II secretion system/type IV pilus assembly ATPase GspE/PulE/PilB (COG2804): JG550_RS16700 (WP_111023276.1, 555 aa)
- GspF, Type II secretion system/type IV pilus membrane platform protein GspF/PulF/PilC (COG1459): JG550_RS16690 (WP_209129687.1, 410 aa)
- GspL, Type II secretion system/type IV pilus alignment protein GspL/PulL/PilM (COG4972): JG550_RS16660 (WP_209129692.1, 350 aa)
- GspO, Type II secretion system/type IV prepilin peptidase GspO/PulO/PilD (COG1989): JG550_RS16665 (WP_244993275.1, 285 aa)
- GspO, Type II secretion system/type IV prepilin peptidase GspO/PulO/PilD (COG2165): JG550_RS18870 (WP_276514721.1, 142 aa)
- PulJ, Type II secretion system protein PulJ/XcpW (COG4795): JG550_RS16675 (WP_152376989.1, 217 aa)
- PilO, Type II secretion system/type IV pilus alignment protein PilO (COG3167): JG550_RS16650 (WP_209129694.1, 236 aa)
- PilT, Type IV pilus retraction ATPase PilT/PilU (COG2805): JG550_RS16695 (WP_276514722.1, 530 aa)
- PilV, Type IV pilus minor pilin/pseudopilin PilV (COG4967): JG550_RS16680 (WP_209129689.1, 447 aa)
Not found in this genome: EpsS (COG6003), FimT (COG4970), GspC (COG3031), GspD (COG1450), GspM (COG3166), GspN (COG6001), GspS (COG6002), ComE (COG4796), FimV (COG3170), PilA (COG4969), PilE (COG4968), PilF (COG3063), PilJ (COG6004), PilW (COG4966), PilX (COG4726), PilY1 (COG3419), PilX2 (COG6006), PilY2 (COG6005)
